Acetyl-CoA biosynthesis in Martelella mediterranea DSM 17316

Class: Metabolic intermediate biosynthesis. Proteins placed by automatic annotation (unreviewed entries).

Sub-pathway: acetyl-CoA from acetate
Step 1 of 2: acetate kinase (EC 2.7.2.1). Genes: ackA (Mame_02543, A0A1U9Z2I5)
  acetate + ATP = acetyl phosphate + ADP [RHEA:11352]
